MapMan bin: RNA processing > ribonuclease activities > RNA-dependent RNase P complex > component RPP25/POP6 or RPP20/POP7
Species: Hordeum vulgare
Database: MapMan bin assignment (PLAZA 5.0)
Identifier: 16.6.3.6
Parent bin: RNA processing > ribonuclease activities > RNA-dependent RNase P complex

Genes assigned to this bin (5):
Horvu_MOREX_2H01G448700, Horvu_MOREX_4H01G133400, Horvu_MOREX_5H01G499000, Horvu_MOREX_4H01G429700, Horvu_MOREX_4H01G068500
